Organism: Cyanidioschyzon merolae
Source: MapMan bin assignment (Mercator4 X4, Ensembl Plants 39)

Genes assigned to this bin (1):
- CYME_CMF110C (replication factor C subunit 2)

MapMan bin: Cell cycle > interphase > DNA replication > elongation > DNA-tracking platform > PCNA sliding clamp loader complex > RFC2 component
Identifier: 13.2.2.3.4.2.2
Parent bin: Cell cycle > interphase > DNA replication > elongation > DNA-tracking platform > PCNA sliding clamp loader complex
